D-alanine biosynthesis in Inconstantimicrobium porci

Class: Amino-acid biosynthesis. Proteins placed by automatic annotation (unreviewed entries).

Sub-pathway: D-alanine from L-alanine
Step 1 of 1: alanine racemase (EC 5.1.1.1). Genes: alr (FYJ33_12345, A0A7X2T203)
  L-alanine = D-alanine [RHEA:20249]
